# Monobactam biosynthesis - Vibrio owensii
KEGG pathway vow00261
Organism: Vibrio owensii (Prokaryotes > Bacteria > other Gammaproteobacteria > Vibrio)
Derived from the reference map by orthology, which does not show that the pathway is active here.
Class: Metabolism > Biosynthesis of other secondary metabolites

Reactions
- L-Aspartate => 4-Phospho-L-aspartate. ATP + L-Aspartate <=> ADP + 4-Phospho-L-aspartate (R00480, EC 2.7.2.4). Catalysed by aspartate kinase: A9237_10170, A9237_11105, A9237_16095; bifunctional aspartokinase / homoserine dehydrogenase 1: A9237_05920; bifunctional aspartokinase / homoserine dehydrogenase 2: metL (A9237_09890).
- Sulfate => Adenylyl sulfate. ATP + Sulfate <=> Diphosphate + Adenylyl sulfate (R00529, EC 2.7.7.4). Catalysed by sulfate adenylyltransferase subunit 1: A9237_06745; sulfate adenylyltransferase subunit 2: A9237_06750.
- Pyruvate + L-Aspartate 4-semialdehyde => (2S,4S)-4-Hydroxy-2,3,4,5-tetrahydrodipicolinate. L-Aspartate 4-semialdehyde + Pyruvate <=> (2S,4S)-4-Hydroxy-2,3,4,5-tetrahydrodipicolinate + H2O (R10147, EC 4.3.3.7). Catalysed by 4-hydroxy-tetrahydrodipicolinate synthase: A9237_12685.
- (2S,4S)-4-Hydroxy-2,3,4,5-tetrahydrodipicolinate => 2,3,4,5-Tetrahydrodipicolinate. 2,3,4,5-Tetrahydrodipicolinate + NAD+ + H2O <=> (2S,4S)-4-Hydroxy-2,3,4,5-tetrahydrodipicolinate + NADH + H+ (R04198, EC 1.17.1.8). Catalysed by 4-hydroxy-tetrahydrodipicolinate reductase: A9237_06045.
- (2S,4S)-4-Hydroxy-2,3,4,5-tetrahydrodipicolinate => 2,3,4,5-Tetrahydrodipicolinate. 2,3,4,5-Tetrahydrodipicolinate + NADP+ + H2O <=> (2S,4S)-4-Hydroxy-2,3,4,5-tetrahydrodipicolinate + NADPH + H+ (R04199, EC 1.17.1.8). Catalysed by 4-hydroxy-tetrahydrodipicolinate reductase: A9237_06045.

Other genes on the map
- A9237_13115: aspartate-semialdehyde dehydrogenase [K00133; EC 1.2.1.11]
- A9237_13420: aspartate-semialdehyde dehydrogenase [K00133; EC 1.2.1.11]
